A KEGG organism pathway
Organism: Pseudomonas donghuensis (Prokaryotes > Bacteria > other Gammaproteobacteria > Pseudomonas)
Projected from a reference pathway through KEGG orthologs, so not all of it need apply to this organism.

[Reaction sequence 1]
1) Oxaloacetate => Phosphoenolpyruvate. ATP + Oxaloacetate <=> ADP + Phosphoenolpyruvate + CO2 (R00341, EC 4.1.1.49). Catalysed by phosphoenolpyruvate carboxykinase (ATP): BV82_1691.
2) Phosphoenolpyruvate <=> 2-Phospho-D-glycerate. 2-Phospho-D-glycerate <=> Phosphoenolpyruvate + H2O (R00658, EC 4.2.1.11). Catalysed by enolase 1/2/3: eno (BV82_0550).
3) 2-Phospho-D-glycerate <=> 3-Phospho-D-glycerate (R01518, EC 5.4.2.12). Catalysed by 2,3-bisphosphoglycerate-independent phosphoglycerate mutase: BV82_2610.
4) 3-Phospho-D-glycerate <=> 3-Phospho-D-glyceroyl phosphate. ATP + 3-Phospho-D-glycerate <=> ADP + 3-Phospho-D-glyceroyl phosphate (R01512, EC 2.7.2.3). Catalysed by phosphoglycerate kinase: BV82_2704.
5) 3-Phospho-D-glyceroyl phosphate <=> D-Glyceraldehyde 3-phosphate. D-Glyceraldehyde 3-phosphate + Orthophosphate + NAD+ <=> 3-Phospho-D-glyceroyl phosphate + NADH + H+ (R01061, EC 1.2.1.12). Catalysed by glyceraldehyde 3-phosphate dehydrogenase (phosphorylating): gap (BV82_0382), BV82_3896.
6) D-Glyceraldehyde 3-phosphate <=> Glycerone phosphate (R01015, EC 5.3.1.1). Catalysed by triosephosphate isomerase (TIM): BV82_4854.
7) Glycerone phosphate + D-Glyceraldehyde 3-phosphate <=> D-Fructose 1,6-bisphosphate. D-Fructose 1,6-bisphosphate <=> Glycerone phosphate + D-Glyceraldehyde 3-phosphate (R01068, EC 4.1.2.13). Catalysed by fructose-bisphosphate aldolase, class II: fba (BV82_2707).
8) D-Fructose 1,6-bisphosphate => D-Fructose 6-phosphate. D-Fructose 1,6-bisphosphate + H2O <=> D-Fructose 6-phosphate + Orthophosphate (R00762, EC 3.1.3.11). Catalysed by fructose-1,6-bisphosphatase I: BV82_2624.

[Reaction sequence 2]
1) Pyruvate + Thiamin diphosphate => 2-(alpha-Hydroxyethyl)thiamine diphosphate. Pyruvate + Thiamin diphosphate <=> 2-(alpha-Hydroxyethyl)thiamine diphosphate + CO2 (R00014, EC 1.2.4.1). Catalysed by pyruvate dehydrogenase E1 component: mdeB (BV82_4665), aceE (BV82_1839).
2) 2-(alpha-Hydroxyethyl)thiamine diphosphate + Enzyme N6-(lipoyl)lysine <=> [Dihydrolipoyllysine-residue acetyltransferase] S-acetyldihydrolipoyllysine + Thiamin diphosphate (R03270, EC 1.2.4.1). Catalysed by pyruvate dehydrogenase E1 component: mdeB, aceE.
3) [Dihydrolipoyllysine-residue acetyltransferase] S-acetyldihydrolipoyllysine <=> Acetyl-CoA + Enzyme N6-(dihydrolipoyl)lysine. Acetyl-CoA + Enzyme N6-(dihydrolipoyl)lysine <=> CoA + [Dihydrolipoyllysine-residue acetyltransferase] S-acetyldihydrolipoyllysine (R02569, EC 2.3.1.12). Catalysed by pyruvate dehydrogenase E2 component (dihydrolipoyllysine-residue acetyltransferase): BV82_2860, aceF (BV82_1838).
  Alternative to steps 1-3: Pyruvate => Acetyl-CoA. Pyruvate + CoA + NAD+ <=> Acetyl-CoA + CO2 + NADH + H+ (R00209, EC 1.2.1.104). Catalysed by pyruvate dehydrogenase E1 component: mdeB, aceE; dihydrolipoyl dehydrogenase: lpdA (BV82_2259), lpdA (BV82_0838), lpdA (BV82_1042); pyruvate dehydrogenase E2 component (dihydrolipoyllysine-residue acetyltransferase): BV82_2860, aceF.
4) Enzyme N6-(dihydrolipoyl)lysine <=> Enzyme N6-(lipoyl)lysine. Enzyme N6-(dihydrolipoyl)lysine + NAD+ <=> Enzyme N6-(lipoyl)lysine + NADH + H+ (R07618, EC 1.8.1.4). Catalysed by dihydrolipoyl dehydrogenase: lpdA.

[Reaction sequence 3 (genes listed for only part of it)]
1) alpha-D-Glucose => alpha-D-Glucose 6-phosphate. ATP + alpha-D-Glucose <=> ADP + alpha-D-Glucose 6-phosphate (R01786, EC 2.7.1.2). Catalysed by glucokinase: BV82_0384.
2) alpha-D-Glucose 6-phosphate <=> D-Fructose 6-phosphate (R13199, EC 5.3.1.9). Catalysed by glucose-6-phosphate isomerase: pgi (BV82_4837).
3) D-Fructose 6-phosphate => D-Fructose 1,6-bisphosphate. Reaction R00756 or R05805. No gene is listed for this step.
4) D-Fructose 1,6-bisphosphate <=> Glycerone phosphate + D-Glyceraldehyde 3-phosphate. Reaction R01068 (fba), as in step 7 of reaction sequence 1.
5) Glycerone phosphate <=> D-Glyceraldehyde 3-phosphate. Reaction R01015 (BV82_4854), as in step 6 of reaction sequence 1.
6) D-Glyceraldehyde 3-phosphate <=> 3-Phospho-D-glyceroyl phosphate. Reaction R01061 (gap, BV82_3896), as in step 5 of reaction sequence 1.
7) 3-Phospho-D-glyceroyl phosphate <=> 3-Phospho-D-glycerate. Reaction R01512 (BV82_2704), as in step 4 of reaction sequence 1.
8) 3-Phospho-D-glycerate <=> 2-Phospho-D-glycerate. Reaction R01518 (BV82_2610), as in step 3 of reaction sequence 1.
9) 2-Phospho-D-glycerate <=> Phosphoenolpyruvate. Reaction R00658 (eno), as in step 2 of reaction sequence 1.
10) Phosphoenolpyruvate => Pyruvate. ATP + Pyruvate <=> ADP + Phosphoenolpyruvate (R00200, EC 2.7.1.40). Catalysed by pyruvate kinase: pyk (BV82_0947), pyk (BV82_4578).

[Further reactions]
  beta-D-Glucose => beta-D-Glucose 6-phosphate. ATP + beta-D-Glucose <=> ADP + beta-D-Glucose 6-phosphate (R01600, EC 2.7.1.2). Catalysed by glucokinase: BV82_0384.
  alpha-D-Glucose 6-phosphate <=> beta-D-Glucose 6-phosphate (R02739, EC 5.1.3.15, 5.3.1.9). Catalysed by glucose-6-phosphate 1-epimerase: BV82_2222; glucose-6-phosphate isomerase: pgi.
  alpha-D-Glucose 6-phosphate <=> beta-D-Fructose 6-phosphate (R02740, EC 5.3.1.9). Catalysed by glucose-6-phosphate isomerase: pgi.
  D-Glyceraldehyde 3-phosphate => 3-Phospho-D-glycerate. D-Glyceraldehyde 3-phosphate + NADP+ + H2O <=> 3-Phospho-D-glycerate + NADPH + H+ (R01058, EC 1.2.1.9). Catalysed by glyceraldehyde-3-phosphate dehydrogenase (NADP+): BV82_5081.
  Pyruvate <=> Phosphoenolpyruvate. ATP + Pyruvate + H2O <=> AMP + Phosphoenolpyruvate + Orthophosphate (R00199, EC 2.7.9.2). Catalysed by pyruvate, water dikinase: ppsA (BV82_3971).
  Acetyl-CoA => Acetate. ATP + Acetate + CoA <=> ADP + Acetyl-CoA + Orthophosphate (R00229, EC 6.2.1.13). Catalysed by acetate---CoA ligase (ADP-forming): BV82_5125.
  Acetate => Acetyl-CoA. ATP + Acetate + CoA <=> AMP + Diphosphate + Acetyl-CoA (R00235, EC 6.2.1.1). Catalysed by acetyl-CoA synthetase: acs (BV82_0800), BV82_1123, acs (BV82_4838).
  Acetaldehyde <=> Acetate. Acetaldehyde + NAD+ + H2O <=> Acetate + NADH + H+ (R00710, EC 1.2.1.3). Catalysed by aldehyde dehydrogenase (NAD+): BV82_5128.
  Acetaldehyde <=> Acetate. Acetaldehyde + NADP+ + H2O <=> Acetate + NADPH + H+ (R00711, EC 1.2.1.-). Catalysed by aldehyde dehydrogenase: BV82_1129, BV82_4952.
  Ethanol <=> Acetaldehyde. Ethanol + NAD+ <=> Acetaldehyde + NADH + H+ (R00754, EC 1.1.1.1). Catalysed by S-(hydroxymethyl)glutathione dehydrogenase / alcohol dehydrogenase: BV82_0554; alcohol dehydrogenase: yiaY (BV82_5069).
  D-Glucose 1-phosphate <=> alpha-D-Glucose 6-phosphate (R00959, EC 5.4.2.2). Catalysed by phosphoglucomutase: BV82_5030; phosphomannomutase / phosphoglucomutase: BV82_2172.
  Ethanol <=> Acetaldehyde. Ethanol + 2 Ferricytochrome c <=> 2 Ferrocytochrome c + Acetaldehyde + 2 H+ (R05198, EC 1.1.2.8). Catalysed by alcohol dehydrogenase (cytochrome c): exaA (BV82_2997).

This pathway is Glycolysis / Gluconeogenesis - Pseudomonas donghuensis.
KEGG pathway pdw00010
Class: Metabolism > Carbohydrate metabolism

[Modules complete in this genome]
  Glycolysis, core module involving three-carbon compounds (M00002)
  Gluconeogenesis, oxaloacetate => fructose-6P (M00003)
  Pyruvate oxidation, pyruvate => acetyl-CoA (M00307)
